# Thiamine metabolism - Streptococcus zhangguiae
KEGG pathway szg00730
Organism: Streptococcus zhangguiae (Prokaryotes > Bacteria > Bacilli > Streptococcus)
Projected from a reference pathway through KEGG orthologs, so not all of it need apply to this organism.
Only part of this genome's gene assignments is listed here.
Class: Metabolism > Metabolism of cofactors and vitamins

## Reactions
- Adenylyl-[sulfur-carrier protein] => Thiocarboxy-[sulfur-carrier protein]. [Enzyme]-S-sulfanylcysteine + Adenylyl-[sulfur-carrier protein] + Reduced acceptor <=> AMP + Thiocarboxy-[sulfur-carrier protein] + [Enzyme]-cysteine + Acceptor (R07461, EC 2.8.1.4). Catalysed by tRNA uracil 4-sulfurtransferase: thiI (J5M87_04330).
- Thiamin monophosphate => Thiamine. Thiamin monophosphate + H2O <=> Thiamine + Orthophosphate (R02135, EC 3.1.3.100). Catalysed by ribosome biogenesis GTPase / thiamine phosphate phosphatase: rsgA (J5M87_07380), rsgA (J5M87_08980).
- Thiamine => Thiamin diphosphate. ATP + Thiamine <=> AMP + Thiamin diphosphate (R00619, EC 2.7.6.2). Catalysed by thiamine pyrophosphokinase: J5M87_08970.
- Thiamin diphosphate => Thiamin monophosphate. Thiamin diphosphate + H2O <=> Thiamin monophosphate + Orthophosphate (R00615, EC 3.6.1.-). Catalysed by ribosome biogenesis GTPase / thiamine phosphate phosphatase: rsgA.
